Organism: Neotabrizicola shimadae. Proteins placed by automatic annotation (unreviewed entries).

Member: carnitine 3-dehydrogenase (EC 1.1.1.108). Genes: JO391_19385 (A0A8G0ZSV0)
  carnitine + NAD(+) = 3-dehydrocarnitine + NADH + H(+) [RHEA:19265]

Pathway: carnitine metabolism (amine and polyamine metabolism) in Neotabrizicola shimadae.
